Jasmonic acid signaling

Organism: Prunus avium
Source: Plant Reactome R-PAV-6787011

Inferred computationally, by protein orthology, from the curated rice pathway; names of forms and residue numbers follow that pathway's proteins.

Parent pathway: Hormone signaling, transport, and metabolism

Steps (the source gives no order; links and order are inferred where one step's product is used by another):

1. JAZ/MYC binds NINJA
Inputs: JAZ/MYC complex + NINJA
Outputs: JAZ/MYC/NINJA complex
Location: nucleoplasm
Where:
  JAZ/MYC complex = complex of Ghost homologue of JAZ, MYC like
  MYC like = any of Pav_sc0000586.1_g190.1.mk, MYC2
  NINJA = any of Homologues of NINJA (Os03g0419100), NINJA
  Homologues of NINJA (Os03g0419100) = any of LOC110750378, LOC110750192
  JAZ/MYC/NINJA complex = complex of JAZ/MYC complex, NINJA
Followed by: step 2

2. JAZ/MYC/NINJA binds TPL
Inputs: JAZ/MYC/NINJA complex + TPL
Outputs: JAZ/MYC/NINJA/TPL complex
Location: nucleoplasm
Where:
  TPL = any of Homologues of TPL/TPR1 (Os01g0254100), Pav_sc0000138.1_g070.1.mk
  Homologues of TPL/TPR1 (Os01g0254100) = any of Pav_sc0000907.1_g820.1.mk, Pav_sc0000174.1_g1350.1.mk
  JAZ/MYC/NINJA/TPL complex = complex of JAZ/MYC/NINJA complex, TPL
Followed by: step 3

3. JAZ/MYC/NINJA/TPL binds HDA19
Inputs: JAZ/MYC/NINJA/TPL complex + HDA19 like
Outputs: JAZ/MYC/NINJA/TPL - HDA19
Location: nucleoplasm
Where:
  HDA19 like = any of HD1, HDA6
  JAZ/MYC/NINJA/TPL - HDA19 = complex of JAZ/MYC/NINJA/TPL complex, HDA19 like
Followed by: step 4

4. MYC induced transcription of JA induced genes
Inputs: MYC like
Outputs: MYC induced transcription
Location: nucleoplasm
Inhibitors (-): JAZ/MYC/NINJA/TPL - HDA19

5. Jasmonate conjugation
Inputs: (-)-jasmonate + ATP + L-Ile
Outputs: Jasmonyl-isoleucine + AMP + PPi
Location: cytosol
Catalyst: Jasmonyl-isoleucine synthetase, ligase activity, forming carbon-nitrogen bonds (EC 6.3)
Where:
  L-Ile = L-isoleucine zwitterion
  Jasmonyl-isoleucine = (-)-Jasmonoyl-L-isoleucine
  Jasmonyl-isoleucine synthetase = any of Pav_sc0000254.1_g140.1.mk, LOC110773870
Followed by: step 6

6. COI1 binds JA-Ile conjugate
Inputs: COI1 [cytosol] + Jasmonyl-isoleucine [cytosol]
Outputs: COI1 bound to JA-Ile [cytoplasm]
Where:
  COI1 bound to JA-Ile = complex of jasmonoyl-isoleucine, COI1
  jasmonoyl-isoleucine = (-)-Jasmonoyl-L-isoleucine

7. Transcription of PDF 2.1 like
Outputs: PDF 2.1 Like
Location: nucleoplasm
Activators (+): Homologues of ORA59/ERF Like (Os03g0150200)
Where:
  PDF 2.1 Like = any of LOC110746786, LOC110748383
  Homologues of ORA59/ERF Like (Os03g0150200) = any of Pav_sc0000583.1_g500.1.mk, Pav_sc0000119.1_g150.1.mk

8. SLR1 (Os03g0707600) [cytosol] Transcription repression by SLR1 [nucleoplasm]
Inputs: LOC110751454 [cytosol]
Outputs: Transcription repression by SLR1 [nucleoplasm]

9. ORA59/ERF Like [nucleoplasm] upregulation of ERF [nucleoplasm]
Inputs: Homologues of ORA59/ERF Like (Os03g0150200)
Outputs: upregulation of ERF
Location: nucleoplasm

Genes (18): COI1, HD1, HDA6, LOC110746786, LOC110748383, LOC110750192, LOC110750378, LOC110751454, LOC110773870, MYC2, NINJA, Pav_sc0000119.1_g150.1.mk, Pav_sc0000138.1_g070.1.mk, Pav_sc0000174.1_g1350.1.mk, Pav_sc0000254.1_g140.1.mk, Pav_sc0000583.1_g500.1.mk, Pav_sc0000586.1_g190.1.mk, Pav_sc0000907.1_g820.1.mk